Carbapenem biosynthesis - Azoarcus sp. DD4
KEGG pathway azr00332
Organism: Azoarcus sp. DD4 (Prokaryotes > Bacteria > Betaproteobacteria > Azoarcus)
Derived from the reference map by orthology, which does not show that the pathway is active here.
Class: Metabolism > Biosynthesis of other secondary metabolites

Reactions:
L-Glutamate => L-Glutamyl 5-phosphate. ATP + L-Glutamate <=> ADP + L-Glutamyl 5-phosphate (R00239, EC 2.7.2.11). Catalysed by glutamate 5-kinase: CJ010_19530.
L-Glutamyl 5-phosphate => L-Glutamate 5-semialdehyde. L-Glutamate 5-semialdehyde + Orthophosphate + NADP+ <=> L-Glutamyl 5-phosphate + NADPH + H+ (R03313, EC 1.2.1.41). Catalysed by glutamate-5-semialdehyde dehydrogenase: CJ010_19805.
